Peptidoglycan recycling in Usitatibacter palustris

Class: Cell wall biogenesis. Proteins placed by automatic annotation (unreviewed entries).

Member: anhydro-N-acetylmuramic acid kinase (EC 2.7.1.170). Genes: anmK (DSM104440_00492, A0A6M4H2H8)
  1,6-anhydro-N-acetyl-beta-muramate + ATP + H2O = N-acetyl-D-muramate 6-phosphate + ADP + H(+) [RHEA:24952]
Member: N-acetylmuramic acid 6-phosphate etherase (EC 4.2.1.126). Genes: murQ (DSM104440_01603, A0A6M4H7W8)
  N-acetyl-D-muramate 6-phosphate + H2O = N-acetyl-D-glucosamine 6-phosphate + (R)-lactate [RHEA:26410]
Member: UDP-N-acetylmuramate L-alanyl-gamma-D-glutamyl-meso-2,6-diaminoheptanedioate ligase (EC 6.3.2.45). Genes: mpl (DSM104440_03723, A0A6M4HFR6)
  UDP-N-acetyl-alpha-D-muramate + L-alanyl-gamma-D-glutamyl-meso-2,6-diaminopimelate + ATP = UDP-N-acetyl-alpha-D-muramoyl-L-alanyl-gamma-D-glutamyl-meso-2,6-diaminopimelate + ADP + phosphate + H(+) [RHEA:29563]
Other members. Genes: nagZ (DSM104440_02117, A0A6M4H911)
